PpGpp biosynthesis in Liquorilactobacillus mali KCTC 3596 = DSM 20444

Class: Purine metabolism. Proteins placed by automatic annotation (unreviewed entries).

Sub-pathway: ppGpp from GTP
Step 1 of 2: GTP diphosphokinase (EC 2.7.6.5). Genes: FD00_GL001799 (J0L4T5)
  GTP + ATP = guanosine 3'-diphosphate 5'-triphosphate + AMP [RHEA:22088]

Not placed at a step:
Other members. Genes: FD00_GL000039 (J1F4T3), FD00_GL002341 (A0A0R2E2I4)
